Pag.B19G001382.1.v3.1
Organism: Populus alba x Populus glandulosa

Ligands in cell-cell communication lists:
- Pag.B12G001249.1.v3.1: listed by PlantPhoneDB; from orthologs